Phosphate and sulfur in Streptomyces monomycini NRRL B 24309
Subsystem of EMBL GEMs Streptomyces monomycini NRRL B 24309, a genome-scale metabolic model of Streptomyces monomycini NRRL B 24309. It holds 7 reactions and 1 gene.
The model file names no subsystems; reactions are grouped by the subsystem or pathway that their identifiers have in BiGG, VMH, KEGG or MetaCyc, so a group may be only a fragment of its pathway.

1. FMN dependent monooxygenase  ethanesulfonate (FDMO1)
   O2 + Ethanesulfonate + Flavin mononucleotide reduced -> Acetaldehyde + FMN + H+ + H2O + Sulfite  (cytosol)
   Genes: WP_030019107.1

2. FmnRD dependent monooxygenase  methanesulfonate (FDMO_1)
   Methanesulfonate + O2 + Flavin mononucleotide reduced -> Formaldehyde + FMN + H+ + H2O + Sulfite  (cytosol)
   Genes: WP_030019107.1

3. FMN dependent monooxygenase  butanesulfonate (FDMO2_1)
   O2 + Butanesulfonate + Flavin mononucleotide reduced -> Butanal + FMN + H+ + H2O + Sulfite  (cytosol)
   Genes: WP_030019107.1

4. FMN dependent monooxygenase  hexanesulfonate (FDMO3_1)
   O2 + Flavin mononucleotide reduced + Hexanesulfonate -> FMN + H+ + H2O + Sulfite + Hexanal  (cytosol)
   Genes: WP_030019107.1

5. FMN dependent monooxygenase  taurine (FDMO4_1)
   O2 + Taurine + Flavin mononucleotide reduced -> FMN + H+ + H2O + Sulfite + Aminoacetaldehyde  (cytosol)
   Genes: WP_030019107.1

6. FMN dependent monooxygenase  sulfoacetate (FDMO5_1)
   O2 + Flavin mononucleotide reduced + Sulfoacetate -> FMN + Glyoxylate + H+ + H2O + Sulfite  (cytosol)
   Genes: WP_030019107.1

7. FMN dependent monooxygenase  isethionate (FDMO6_1)
   O2 + Flavin mononucleotide reduced + Isethionate -> FMN + Glycolaldehyde + H+ + H2O + Sulfite  (cytosol)
   Genes: WP_030019107.1